Coenzyme A biosynthesis in Kineothrix alysoides

Class: Cofactor biosynthesis. Proteins placed by automatic annotation (unreviewed entries).

Sub-pathway: CoA from (R)-pantothenate
Step 1 of 5: pantothenate kinase (EC 2.7.1.33). Genes: coaX (EDD76_101324, A0A4R1R6M2)
  (R)-pantothenate + ATP = (R)-4'-phosphopantothenate + ADP + H(+) [RHEA:16373]
Step 3 of 5: phosphopantothenoylcysteine decarboxylase (EC 4.1.1.36); phosphopantothenate--cysteine ligase (CTP) (EC 6.3.2.5). Genes: coaBC (EDD76_103174, A0A4R1R3I3)
  N-[(R)-4-phosphopantothenoyl]-L-cysteine + H(+) = (R)-4'-phosphopantetheine + CO2 [RHEA:16793]
  (R)-4'-phosphopantothenate + L-cysteine + CTP = N-[(R)-4-phosphopantothenoyl]-L-cysteine + CMP + diphosphate + H(+) [RHEA:19397]
Step 4 of 5: pantetheine-phosphate adenylyltransferase (EC 2.7.7.3). Genes: coaD (EDD76_106140, A0A4V2QC09)
  (R)-4'-phosphopantetheine + ATP + H(+) = 3'-dephospho-CoA + diphosphate [RHEA:19801]
Step 5 of 5: dephospho-CoA kinase (EC 2.7.1.24). Genes: coaE (EDD76_11447, A0A4R1QQF6)
  3'-dephospho-CoA + ATP = ADP + CoA + H(+) [RHEA:18245]
